L-tryptophan degradation V (side chain pathway) in Candidatus Ureaplasma intestinipullorum
Subsystem of SRR22360838_bin.6 (ParkinsonLab/Chicken_microbiome), a genome-scale metabolic model of Candidatus Ureaplasma intestinipullorum. It holds 29 reactions and 1 gene.
The model file names no subsystems; reactions are grouped by the subsystem or pathway that their identifiers have in BiGG, VMH, KEGG or MetaCyc, so a group may be only a fragment of its pathway.

- H2O + NAD + Acetaldehyde => 2 H+ + NADH + Acetate in the cytosol. Acetaldehyde:NAD+ oxidoreductase (EC 1.2.1.5), encoded by k141_19976_1827_460.
- H2O + NADP + Acetaldehyde => 2 H+ + NADPH + Acetate in the cytosol. Acetaldehyde:NADP+ oxidoreductase (EC 1.2.1.5), no gene assigned.
- 2 H+ + NADH + beta-Alanine <=> H2O + NAD + 3-Aminopropanal in the cytosol. 3-aminopropanal:NAD+ oxidoreductase (EC 1.2.1.5), encoded by k141_19976_1827_460.
- H2O + NAD + alpha-Tolualdehyde <=> H+ + NADH + PACT in the cytosol. Phenylacetaldehyde:NAD+ oxidoreductase (EC 1.2.1.5), encoded by k141_19976_1827_460.
- H2O + NADP + alpha-Tolualdehyde <=> H+ + NADPH + PACT in the cytosol. Aldehyde:NADP+ oxidoreductase (EC 1.2.1.5), encoded by k141_19976_1827_460.
- H2O + NAD + 4-Hydroxyphenylacetaldehyde <=> 2 H+ + NADH + 4-Hydroxyphenylacetate in the cytosol. 4-Hydroxyphenylacetaldehyde:NAD+ oxidoreductase (EC 1.2.1.5), encoded by k141_19976_1827_460.
- H2O + NADP + 4-Hydroxyphenylacetaldehyde <=> 2 H+ + NADPH + 4-Hydroxyphenylacetate in the cytosol. 4-Hydroxyphenylacetaldehyde:NADP+ oxidoreductase (EC 1.2.1.5), encoded by k141_19976_1827_460.
- H2O + NAD + Protocatechuatealdehyde <=> 2 H+ + NADH + Homoprotocatechuate in the cytosol. 3,4-Dihydroxyphenylacetaldehyde:NAD+ oxidoreductase (EC 1.2.1.5), encoded by k141_19976_1827_460.
- H2O + NADP + Protocatechuatealdehyde <=> 2 H+ + NADPH + Homoprotocatechuate in the cytosol. 3,4-Dihydroxyphenylacetaldehyde:NADP+ oxidoreductase (EC 1.2.1.5), encoded by k141_19976_1827_460.
- H2O + NAD + 3,4-Dihydroxymandelaldehyde <=> 2 H+ + NADH + Dihydroxymandelic acid in the cytosol. 3,4-Dihydroxymandelaldehyde:NAD+ oxidoreductase (EC 1.2.1.5), encoded by k141_19976_1827_460.
- H2O + NADP + 3,4-Dihydroxymandelaldehyde <=> 2 H+ + NADPH + Dihydroxymandelic acid in the cytosol. 3,4-Dihydroxymandelaldehyde:NADP+ oxidoreductase (EC 1.2.1.5), encoded by k141_19976_1827_460.
- H2O + NAD + 3-Methoxy-4-hydroxyphenylacetaldehyde <=> 2 H+ + NADH + Homovanillate in the cytosol. 3-Methoxy-4-hydroxyphenylacetaldehyde:NAD+ oxidoreductase (EC 1.2.1.5), encoded by k141_19976_1827_460.
- H2O + NADP + 3-Methoxy-4-hydroxyphenylacetaldehyde <=> 2 H+ + NADPH + Homovanillate in the cytosol. 3-Methoxy-4-hydroxyphenylacetaldehyde:NADP+ oxidoreductase (EC 1.2.1.5), encoded by k141_19976_1827_460.
- H2O + NAD + 3-Methoxy-4-hydroxyphenylglycolaldehyde <=> 2 H+ + NADH + Vanillylmandelic acid in the cytosol. 3-Methoxy-4-hydroxyphenylglycolaldehyde:NAD+ oxidoreductase (EC 1.2.1.5), encoded by k141_19976_1827_460.
- H2O + NADP + 3-Methoxy-4-hydroxyphenylglycolaldehyde <=> 2 H+ + NADPH + Vanillylmandelic acid in the cytosol. 3-Methoxy-4-hydroxyphenylglycolaldehyde:NADP+ oxidoreductase (EC 1.2.1.5), encoded by k141_19976_1827_460.
- H2O + NAD + Methylimidazoleacetaldehyde <=> 2 H+ + NADH + Methylimidazoleacetate in the cytosol. 3-Methylimidazole acetaldehyde:NAD+ oxidoreductase (EC 1.2.1.5), encoded by k141_19976_1827_460.
- NAD + Chloral hydrate => 2 H+ + NADH + Trichloroacetate in the cytosol. Chloral:NAD(P)+ oxidoreductase (EC 1.2.1.5), encoded by k141_19976_1827_460.
- H2O + NAD + Butanal => 2 H+ + NADH + Butyrate in the cytosol. aldehyde dehydrogenase [NAD(P)+] (EC 1.2.1.5), encoded by k141_19976_1827_460.
- H2O + NADP + Indoleacetaldehyde <=> 2 H+ + NADPH + Indoleacetate in the cytosol. aldehyde dehydrogenase (indole-3-acetaldehyde, NADP), mitochondrial (EC 1.2.1.5), encoded by k141_19976_1827_460.
- H2O + NAD + Decanal <=> 2 H+ + NADH + Decanoate in the cytosol. aldehyde dehydrogenase [NAD(P)+] (EC 1.2.1.5), encoded by k141_19976_1827_460.
- H2O + NAD + Dodecanal <=> 2 H+ + NADH + ddca in the cytosol. aldehyde dehydrogenase [NAD(P)+] (EC 1.2.1.5), encoded by k141_19976_1827_460.
- H2O + NAD + tetradecanal <=> 2 H+ + NADH + Myristic acid in the cytosol. aldehyde dehydrogenase [NAD(P)+] (EC 1.2.1.5), encoded by k141_19976_1827_460.
- H2O + NAD + pentanal <=> 2 H+ + NADH + Valerate in the cytosol. aldehyde dehydrogenase [NAD(P)+] (EC 1.2.1.5), encoded by k141_19976_1827_460.
- H2O + NAD + hexanal <=> 2 H+ + NADH + Hexanoate in the cytosol. aldehyde dehydrogenase [NAD(P)+] (EC 1.2.1.5), encoded by k141_19976_1827_460.
- H2O + NAD + Heptanal <=> 2 H+ + NADH + HPA in the cytosol. aldehyde dehydrogenase [NAD(P)+] (EC 1.2.1.5), encoded by k141_19976_1827_460.
- H2O + NAD + nonanal <=> 2 H+ + NADH + Nonanoate in the cytosol. aldehyde dehydrogenase [NAD(P)+] (EC 1.2.1.5), encoded by k141_19976_1827_460.
- H2O + NAD + Aldophosphamide <=> 2 H+ + NADH + Carboxyphosphamide in the cytosol. carboxyphosphamide:NAD+ oxidoreductase (EC 1.2.1.5), encoded by k141_19976_1827_460.
- H2O + NADP + Aldophosphamide <=> 2 H+ + NADPH + Carboxyphosphamide in the cytosol. carboxyphosphamide:NADP+ oxidoreductase (EC 1.2.1.5), encoded by k141_19976_1827_460.
- H2O + NAD + 3-Carbamoyl-2-phenylpropionaldehyde <=> 2 H+ + NADH + 3-Carbamoyl-2-phenylpropionic acid in the cytosol. 3-carbamoyl-2-phenylpropionaldehyde:NAD+ oxidoreductase (EC 1.2.1.5), encoded by k141_19976_1827_460.